LOC107828273 targets (part 1 of 3)
Nicotiana tabacum, PlantRegMap

Genes with the motif in their promoter (5418):
cox3, LOC107758909, LOC107758941, LOC107758954, LOC107758963, LOC107758985, LOC107758987, LOC107758996, LOC107759001, LOC107759010, LOC107759036, LOC107759063, LOC107759085, LOC107759098, LOC107759101, LOC107759106, LOC107759118, LOC107759121, LOC107759160, LOC107759175, LOC107759180, LOC107759189, LOC107759190, LOC107759205, LOC107759220,
LOC107759223, LOC107759260, LOC107759271, LOC107759275, LOC107759278, LOC107759290, LOC107759328, LOC107759336, LOC107759338, LOC107759361, LOC107759366, LOC107759371, LOC107759380, LOC107759424, LOC107759441, LOC107759477, LOC107759481, LOC107759488, LOC107759489, LOC107759494, LOC107759514, LOC107759529, LOC107759550, LOC107759569, LOC107759593,
LOC107759606, LOC107759609, LOC107759612, LOC107759629, LOC107759653, LOC107759659, LOC107759662, LOC107759678, LOC107759680, LOC107759687, LOC107759704, LOC107759708, LOC107759712, LOC107759732, LOC107759736, LOC107759742, LOC107759766, LOC107759783, LOC107759786, LOC107759798, LOC107759832, LOC107759840, LOC107759845, LOC107759864, LOC107759871,
LOC107759873, LOC107759884, LOC107759895, LOC107759912, LOC107759938, LOC107759941, LOC107759943, LOC107759951, LOC107759952, LOC107759966, LOC107759971, LOC107759972, LOC107759992, LOC107760004, LOC107760047, LOC107760054, LOC107760068, LOC107760078, LOC107760079, LOC107760081, LOC107760095, LOC107760112, LOC107760152, LOC107760176, LOC107760183,
LOC107760188, LOC107760204, LOC107760209, LOC107760213, LOC107760223, LOC107760238, LOC107760278, LOC107760280, LOC107760319, LOC107760332, LOC107760346, LOC107760350, LOC107760368, LOC107760369, LOC107760373, LOC107760402, LOC107760405, LOC107760414, LOC107760434, LOC107760442, LOC107760447, LOC107760449, LOC107760454, LOC107760479, LOC107760481,
LOC107760499, LOC107760510, LOC107760512, LOC107760568, LOC107760588, LOC107760597, LOC107760614, LOC107760639, LOC107760640, LOC107760642, LOC107760655, LOC107760667, LOC107760669, LOC107760672, LOC107760708, LOC107760734, LOC107760738, LOC107760752, LOC107760758, LOC107760767, LOC107760773, LOC107760785, LOC107760824, LOC107760825, LOC107760832,
LOC107760863, LOC107760867, LOC107760869, LOC107760874, LOC107760918, LOC107760927, LOC107760947, LOC107760953, LOC107760967, LOC107760973, LOC107761001, LOC107761010, LOC107761013, LOC107761025, LOC107761087, LOC107761103, LOC107761117, LOC107761136, LOC107761140, LOC107761150, LOC107761161, LOC107761170, LOC107761171, LOC107761224, LOC107761225,
LOC107761229, LOC107761250, LOC107761266, LOC107761274, LOC107761278, LOC107761279, LOC107761282, LOC107761303, LOC107761307, LOC107761336, LOC107761378, LOC107761397, LOC107761414, LOC107761438, LOC107761455, LOC107761460, LOC107761468, LOC107761496, LOC107761499, LOC107761502, LOC107761508, LOC107761530, LOC107761570, LOC107761577, LOC107761599,
LOC107761628, LOC107761640, LOC107761657, LOC107761665, LOC107761692, LOC107761696, LOC107761699, LOC107761707, LOC107761744, LOC107761773, LOC107761774, LOC107761775, LOC107761787, LOC107761794, LOC107761817, LOC107761834, LOC107761836, LOC107761842, LOC107761844, LOC107761846, LOC107761847, LOC107761855, LOC107761856, LOC107761878, LOC107761897,
LOC107761930, LOC107761935, LOC107761948, LOC107761952, LOC107761962, LOC107761975, LOC107761978, LOC107761980, LOC107761990, LOC107761994, LOC107762014, LOC107762022, LOC107762036, LOC107762037, LOC107762056, LOC107762066, LOC107762072, LOC107762079, LOC107762081, LOC107762091, LOC107762102, LOC107762124, LOC107762148, LOC107762164, LOC107762165,
LOC107762211, LOC107762231, LOC107762232, LOC107762233, LOC107762254, LOC107762258, LOC107762259, LOC107762290, LOC107762292, LOC107762307, LOC107762315, LOC107762325, LOC107762333, LOC107762387, LOC107762397, LOC107762398, LOC107762433, LOC107762443, LOC107762475, LOC107762482, LOC107762509, LOC107762520, LOC107762537, LOC107762563, LOC107762574,
LOC107762576, LOC107762631, LOC107762645, LOC107762648, LOC107762657, LOC107762659, LOC107762670, LOC107762677, LOC107762685, LOC107762700, LOC107762703, LOC107762713, LOC107762722, LOC107762740, LOC107762751, LOC107762761, LOC107762762, LOC107762768, LOC107762788, LOC107762799, LOC107762800, LOC107762811, LOC107762812, LOC107762834, LOC107762838,
LOC107762854, LOC107762857, LOC107762863, LOC107762864, LOC107762869, LOC107762872, LOC107762875, LOC107762882, LOC107762890, LOC107762907, LOC107762919, LOC107762954, LOC107762955, LOC107762963, LOC107762965, LOC107762966, LOC107763011, LOC107763035, LOC107763053, LOC107763055, LOC107763118, LOC107763119, LOC107763135, LOC107763141, LOC107763142,
LOC107763213, LOC107763218, LOC107763221, LOC107763228, LOC107763232, LOC107763241, LOC107763269, LOC107763272, LOC107763304, LOC107763312, LOC107763322, LOC107763325, LOC107763329, LOC107763363, LOC107763379, LOC107763405, LOC107763406, LOC107763419, LOC107763424, LOC107763429, LOC107763455, LOC107763459, LOC107763474, LOC107763496, LOC107763507,
LOC107763512, LOC107763527, LOC107763531, LOC107763534, LOC107763535, LOC107763560, LOC107763566, LOC107763581, LOC107763584, LOC107763592, LOC107763626, LOC107763637, LOC107763653, LOC107763678, LOC107763699, LOC107763732, LOC107763791, LOC107763841, LOC107763859, LOC107763875, LOC107763880, LOC107763899, LOC107763959, LOC107763961, LOC107763982,
LOC107763989, LOC107764065, LOC107764070, LOC107764090, LOC107764113, LOC107764118, LOC107764119, LOC107764120, LOC107764131, LOC107764138, LOC107764146, LOC107764152, LOC107764174, LOC107764189, LOC107764201, LOC107764231, LOC107764281, LOC107764298, LOC107764344, LOC107764351, LOC107764377, LOC107764389, LOC107764390, LOC107764399, LOC107764404,
LOC107764429, LOC107764450, LOC107764477, LOC107764505, LOC107764508, LOC107764523, LOC107764533, LOC107764543, LOC107764554, LOC107764579, LOC107764588, LOC107764599, LOC107764605, LOC107764620, LOC107764625, LOC107764643, LOC107764646, LOC107764650, LOC107764675, LOC107764685, LOC107764701, LOC107764704, LOC107764734, LOC107764752, LOC107764768,
LOC107764793, LOC107764796, LOC107764797, LOC107764802, LOC107764803, LOC107764820, LOC107764846, LOC107764854, LOC107764859, LOC107764865, LOC107764879, LOC107764896, LOC107764898, LOC107764909, LOC107764943, LOC107764976, LOC107764992, LOC107764995, LOC107764996, LOC107765008, LOC107765009, LOC107765014, LOC107765023, LOC107765042, LOC107765056,
LOC107765057, LOC107765069, LOC107765074, LOC107765091, LOC107765098, LOC107765119, LOC107765184, LOC107765215, LOC107765229, LOC107765232, LOC107765236, LOC107765274, LOC107765283, LOC107765292, LOC107765298, LOC107765302, LOC107765316, LOC107765317, LOC107765319, LOC107765338, LOC107765355, LOC107765392, LOC107765393, LOC107765419, LOC107765428,
LOC107765437, LOC107765443, LOC107765446, LOC107765456, LOC107765467, LOC107765477, LOC107765479, LOC107765498, LOC107765506, LOC107765527, LOC107765545, LOC107765546, LOC107765553, LOC107765559, LOC107765589, LOC107765593, LOC107765638, LOC107765652, LOC107765655, LOC107765670, LOC107765681, LOC107765709, LOC107765715, LOC107765719, LOC107765750,
LOC107765761, LOC107765782, LOC107765814, LOC107765830, LOC107765845, LOC107765890, LOC107765896, LOC107765897, LOC107765922, LOC107765928, LOC107765934, LOC107765944, LOC107765953, LOC107765966, LOC107765971, LOC107765972, LOC107766002, LOC107766007, LOC107766026, LOC107766037, LOC107766043, LOC107766066, LOC107766133, LOC107766138, LOC107766148,
LOC107766167, LOC107766172, LOC107766175, LOC107766179, LOC107766191, LOC107766194, LOC107766203, LOC107766223, LOC107766235, LOC107766262, LOC107766265, LOC107766293, LOC107766295, LOC107766305, LOC107766307, LOC107766311, LOC107766322, LOC107766331, LOC107766354, LOC107766358, LOC107766359, LOC107766381, LOC107766394, LOC107766401, LOC107766405,
LOC107766407, LOC107766413, LOC107766442, LOC107766447, LOC107766448, LOC107766460, LOC107766464, LOC107766477, LOC107766481, LOC107766504, LOC107766524, LOC107766543, LOC107766563, LOC107766571, LOC107766573, LOC107766578, LOC107766596, LOC107766608, LOC107766661, LOC107766663, LOC107766732, LOC107766740, LOC107766788, LOC107766794, LOC107766807,
LOC107766808, LOC107766824, LOC107766883, LOC107766884, LOC107766885, LOC107766893, LOC107766913, LOC107766932, LOC107766937, LOC107766939, LOC107766962, LOC107766963, LOC107766986, LOC107766994, LOC107767001, LOC107767028, LOC107767046, LOC107767051, LOC107767064, LOC107767071, LOC107767082, LOC107767090, LOC107767098, LOC107767099, LOC107767110,
LOC107767111, LOC107767118, LOC107767121, LOC107767158, LOC107767175, LOC107767179, LOC107767183, LOC107767197, LOC107767204, LOC107767240, LOC107767299, LOC107767307, LOC107767309, LOC107767310, LOC107767312, LOC107767327, LOC107767350, LOC107767357, LOC107767372, LOC107767376, LOC107767378, LOC107767400, LOC107767402, LOC107767404, LOC107767433,
LOC107767448, LOC107767454, LOC107767460, LOC107767504, LOC107767505, LOC107767507, LOC107767525, LOC107767532, LOC107767550, LOC107767556, LOC107767561, LOC107767583, LOC107767610, LOC107767622, LOC107767627, LOC107767634, LOC107767635, LOC107767717, LOC107767773, LOC107767780, LOC107767793, LOC107767809, LOC107767820, LOC107767853, LOC107767868,
LOC107767903, LOC107767905, LOC107767938, LOC107767939, LOC107767940, LOC107767941, LOC107767957, LOC107767958, LOC107767959, LOC107767963, LOC107767985, LOC107767986, LOC107767993, LOC107767995, LOC107768013, LOC107768023, LOC107768052, LOC107768063, LOC107768119, LOC107768142, LOC107768156, LOC107768166, LOC107768167, LOC107768178, LOC107768185,
LOC107768202, LOC107768203, LOC107768238, LOC107768266, LOC107768312, LOC107768347, LOC107768361, LOC107768367, LOC107768386, LOC107768403, LOC107768409, LOC107768434, LOC107768451, LOC107768452, LOC107768464, LOC107768480, LOC107768495, LOC107768506, LOC107768507, LOC107768529, LOC107768531, LOC107768539, LOC107768547, LOC107768561, LOC107768571,
LOC107768575, LOC107768593, LOC107768602, LOC107768603, LOC107768620, LOC107768627, LOC107768646, LOC107768664, LOC107768666, LOC107768674, LOC107768701, LOC107768726, LOC107768748, LOC107768751, LOC107768756, LOC107768783, LOC107768796, LOC107768807, LOC107768808, LOC107768828, LOC107768836, LOC107768861, LOC107768874, LOC107768888, LOC107768897,
LOC107768915, LOC107768933, LOC107768951, LOC107768959, LOC107768973, LOC107768977, LOC107768978, LOC107768989, LOC107769021, LOC107769030, LOC107769046, LOC107769087, LOC107769094, LOC107769101, LOC107769102, LOC107769106, LOC107769136, LOC107769140, LOC107769156, LOC107769169, LOC107769181, LOC107769187, LOC107769219, LOC107769220, LOC107769260,
LOC107769277, LOC107769300, LOC107769302, LOC107769314, LOC107769322, LOC107769325, LOC107769353, LOC107769354, LOC107769376, LOC107769379, LOC107769393, LOC107769401, LOC107769405, LOC107769409, LOC107769432, LOC107769485, LOC107769488, LOC107769496, LOC107769499, LOC107769524, LOC107769544, LOC107769556, LOC107769574, LOC107769586, LOC107769596,
LOC107769612, LOC107769620, LOC107769645, LOC107769662, LOC107769689, LOC107769690, LOC107769703, LOC107769735, LOC107769741, LOC107769744, LOC107769746, LOC107769747, LOC107769759, LOC107769782, LOC107769795, LOC107769805, LOC107769814, LOC107769858, LOC107769859, LOC107769860, LOC107769864, LOC107769877, LOC107769884, LOC107769896, LOC107769898,
LOC107769902, LOC107769909, LOC107769922, LOC107769932, LOC107769958, LOC107769963, LOC107769964, LOC107769973, LOC107769988, LOC107770002, LOC107770014, LOC107770030, LOC107770032, LOC107770035, LOC107770060, LOC107770071, LOC107770095, LOC107770107, LOC107770111, LOC107770113, LOC107770125, LOC107770161, LOC107770162, LOC107770172, LOC107770195,
LOC107770199, LOC107770207, LOC107770246, LOC107770261, LOC107770269, LOC107770325, LOC107770330, LOC107770334, LOC107770337, LOC107770402, LOC107770407, LOC107770435, LOC107770455, LOC107770462, LOC107770469, LOC107770475, LOC107770499, LOC107770508, LOC107770525, LOC107770527, LOC107770548, LOC107770564, LOC107770615, LOC107770616, LOC107770621,
LOC107770623, LOC107770678, LOC107770679, LOC107770692, LOC107770704, LOC107770730, LOC107770736, LOC107770745, LOC107770746, LOC107770748, LOC107770755, LOC107770760, LOC107770763, LOC107770769, LOC107770785, LOC107770794, LOC107770797, LOC107770810, LOC107770817, LOC107770833, LOC107770837, LOC107770868, LOC107770875, LOC107770890, LOC107770914,
LOC107770918, LOC107770947, LOC107770967, LOC107770979, LOC107770980, LOC107771002, LOC107771019, LOC107771043, LOC107771047, LOC107771059, LOC107771061, LOC107771093, LOC107771102, LOC107771103, LOC107771108, LOC107771121, LOC107771141, LOC107771173, LOC107771183, LOC107771185, LOC107771190, LOC107771196, LOC107771205, LOC107771210, LOC107771214,
LOC107771215, LOC107771238, LOC107771241, LOC107771253, LOC107771264, LOC107771311, LOC107771329, LOC107771338, LOC107771357, LOC107771358, LOC107771373, LOC107771392, LOC107771396, LOC107771405, LOC107771409, LOC107771435, LOC107771446, LOC107771453, LOC107771459, LOC107771465, LOC107771466, LOC107771485, LOC107771490, LOC107771491, LOC107771510,
LOC107771524, LOC107771590, LOC107771605, LOC107771606, LOC107771613, LOC107771630, LOC107771645, LOC107771664, LOC107771665, LOC107771683, LOC107771733, LOC107771739, LOC107771748, LOC107771754, LOC107771760, LOC107771773, LOC107771778, LOC107771779, LOC107771785, LOC107771829, LOC107771834, LOC107771849, LOC107771855, LOC107771885, LOC107771889,
LOC107771892, LOC107771899, LOC107771913, LOC107771916, LOC107771927, LOC107771960, LOC107771972, LOC107771974, LOC107771981, LOC107772018, LOC107772033, LOC107772037, LOC107772045, LOC107772051, LOC107772056, LOC107772057, LOC107772077, LOC107772102, LOC107772113, LOC107772157, LOC107772165, LOC107772171, LOC107772179, LOC107772190, LOC107772196,
LOC107772208, LOC107772209, LOC107772232, LOC107772268, LOC107772271, LOC107772290, LOC107772298, LOC107772310, LOC107772318, LOC107772340, LOC107772367, LOC107772372, LOC107772399, LOC107772423, LOC107772442, LOC107772468, LOC107772481, LOC107772508, LOC107772521, LOC107772530, LOC107772539, LOC107772542, LOC107772556, LOC107772557, LOC107772558,
LOC107772560, LOC107772609, LOC107772641, LOC107772642, LOC107772648, LOC107772667, LOC107772765, LOC107772782, LOC107772806, LOC107772835, LOC107772872, LOC107772903, LOC107772905, LOC107772916, LOC107772920, LOC107772971, LOC107772984, LOC107772998, LOC107773017, LOC107773066, LOC107773087, LOC107773101, LOC107773132, LOC107773157, LOC107773165,
LOC107773189, LOC107773192, LOC107773194, LOC107773202, LOC107773280, LOC107773377, LOC107773385, LOC107773496, LOC107773497, LOC107773508, LOC107773513, LOC107773547, LOC107773561, LOC107773563, LOC107773566, LOC107773583, LOC107773593, LOC107773612, LOC107773637, LOC107773643, LOC107773674, LOC107773723, LOC107773750, LOC107773763, LOC107773771,
LOC107773812, LOC107773829, LOC107773845, LOC107773848, LOC107773909, LOC107773913, LOC107773923, LOC107773949, LOC107773950, LOC107773952, LOC107773982, LOC107774010, LOC107774014, LOC107774020, LOC107774021, LOC107774024, LOC107774026, LOC107774044, LOC107774047, LOC107774052, LOC107774080, LOC107774083, LOC107774086, LOC107774098, LOC107774108,
LOC107774113, LOC107774120, LOC107774123, LOC107774146, LOC107774150, LOC107774177, LOC107774181, LOC107774193, LOC107774206, LOC107774215, LOC107774220, LOC107774221, LOC107774244, LOC107774280, LOC107774281, LOC107774287, LOC107774311, LOC107774323, LOC107774346, LOC107774361, LOC107774375, LOC107774398, LOC107774400, LOC107774432, LOC107774442,
LOC107774448, LOC107774462, LOC107774464, LOC107774485, LOC107774486, LOC107774489, LOC107774504, LOC107774511, LOC107774546, LOC107774551, LOC107774553, LOC107774556, LOC107774560, LOC107774567, LOC107774569, LOC107774578, LOC107774581, LOC107774596, LOC107774601, LOC107774647, LOC107774676, LOC107774679, LOC107774687, LOC107774690, LOC107774708,
LOC107774716, LOC107774729, LOC107774736, LOC107774743, LOC107774750, LOC107774752, LOC107774759, LOC107774769, LOC107774812, LOC107774832, LOC107774834, LOC107774838, LOC107774848, LOC107774849, LOC107774851, LOC107774857, LOC107774888, LOC107774891, LOC107774899, LOC107774938, LOC107774943, LOC107774966, LOC107774971, LOC107774979, LOC107774981,
LOC107774994, LOC107775032, LOC107775035, LOC107775063, LOC107775078, LOC107775081, LOC107775114, LOC107775142, LOC107775143, LOC107775145, LOC107775148, LOC107775153, LOC107775157, LOC107775166, LOC107775169, LOC107775216, LOC107775244, LOC107775263, LOC107775343, LOC107775345, LOC107775371, LOC107775380, LOC107775382, LOC107775407, LOC107775442,
LOC107775465, LOC107775468, LOC107775474, LOC107775475, LOC107775491, LOC107775494, LOC107775509, LOC107775510, LOC107775554, LOC107775555, LOC107775562, LOC107775564, LOC107775570, LOC107775578, LOC107775589, LOC107775625, LOC107775686, LOC107775713, LOC107775720, LOC107775754, LOC107775768, LOC107775813, LOC107775831, LOC107775833, LOC107775840,
LOC107775844, LOC107775864, LOC107775865, LOC107775870, LOC107775873, LOC107775878, LOC107775896, LOC107775909, LOC107775911, LOC107775926, LOC107775929, LOC107775948, LOC107775951, LOC107775963, LOC107775967, LOC107775985, LOC107775997, LOC107776023, LOC107776026, LOC107776036, LOC107776050, LOC107776051, LOC107776110, LOC107776121, LOC107776122,
LOC107776124, LOC107776134, LOC107776149, LOC107776182, LOC107776205, LOC107776217, LOC107776236, LOC107776248, LOC107776256, LOC107776270, LOC107776285, LOC107776288, LOC107776295, LOC107776297, LOC107776314, LOC107776327, LOC107776340, LOC107776381, LOC107776403, LOC107776405, LOC107776426, LOC107776430, LOC107776434, LOC107776436, LOC107776440,
LOC107776441, LOC107776460, LOC107776461, LOC107776465, LOC107776480, LOC107776496, LOC107776521, LOC107776524, LOC107776533, LOC107776536, LOC107776537, LOC107776561, LOC107776567, LOC107776580, LOC107776615, LOC107776616, LOC107776623, LOC107776627, LOC107776722, LOC107776729, LOC107776733, LOC107776739, LOC107776753, LOC107776757, LOC107776785,
LOC107776786, LOC107776800, LOC107776807, LOC107776833, LOC107776840, LOC107776848, LOC107776850, LOC107776886, LOC107776894, LOC107776901, LOC107776911, LOC107776915, LOC107776920, LOC107776922, LOC107776938, LOC107776950, LOC107776964, LOC107777002, LOC107777035, LOC107777060, LOC107777070, LOC107777077, LOC107777120, LOC107777141, LOC107777143,
LOC107777145, LOC107777228, LOC107777240, LOC107777253, LOC107777260, LOC107777261, LOC107777272, LOC107777275, LOC107777277, LOC107777312, LOC107777341, LOC107777362, LOC107777365, LOC107777371, LOC107777393, LOC107777404, LOC107777424, LOC107777434, LOC107777446, LOC107777479, LOC107777485, LOC107777491, LOC107777500, LOC107777524, LOC107777528,
LOC107777552, LOC107777573, LOC107777574, LOC107777583, LOC107777628, LOC107777647, LOC107777659, LOC107777677, LOC107777691, LOC107777731, LOC107777759, LOC107777774, LOC107777781, LOC107777806, LOC107777809, LOC107777818, LOC107777844, LOC107777876, LOC107777878, LOC107777882, LOC107777889, LOC107777896, LOC107777897, LOC107777915, LOC107777924,
LOC107777958, LOC107777966, LOC107777974, LOC107777989, LOC107777997, LOC107778008, LOC107778044, LOC107778055, LOC107778061, LOC107778066, LOC107778071, LOC107778075, LOC107778111, LOC107778116, LOC107778150, LOC107778181, LOC107778197, LOC107778223, LOC107778244, LOC107778268, LOC107778301, LOC107778305, LOC107778312, LOC107778318, LOC107778323,
LOC107778328, LOC107778354, LOC107778364, LOC107778393, LOC107778412, LOC107778456, LOC107778459, LOC107778471, LOC107778476, LOC107778511, LOC107778555, LOC107778559, LOC107778573, LOC107778574, LOC107778575, LOC107778616, LOC107778635, LOC107778671, LOC107778688, LOC107778697, LOC107778716, LOC107778729, LOC107778733, LOC107778767, LOC107778808,
LOC107778809, LOC107778823, LOC107778836, LOC107778858, LOC107778868, LOC107778887, LOC107778904, LOC107778905, LOC107778918, LOC107778945, LOC107778958, LOC107778959, LOC107778964, LOC107778984, LOC107778995, LOC107779020, LOC107779073, LOC107779077, LOC107779084, LOC107779085, LOC107779104, LOC107779119, LOC107779120, LOC107779122, LOC107779157,
LOC107779163, LOC107779164, LOC107779176, LOC107779179, LOC107779180, LOC107779188, LOC107779204, LOC107779219, LOC107779289, LOC107779290, LOC107779294, LOC107779300, LOC107779301, LOC107779303, LOC107779309, LOC107779384, LOC107779408, LOC107779417, LOC107779425, LOC107779460, LOC107779488, LOC107779494, LOC107779509, LOC107779512, LOC107779514,
LOC107779535, LOC107779542, LOC107779546, LOC107779569, LOC107779570, LOC107779584, LOC107779586, LOC107779601, LOC107779606, LOC107779624, LOC107779660, LOC107779685, LOC107779696, LOC107779714, LOC107779744, LOC107779748, LOC107779749, LOC107779759, LOC107779814, LOC107779840, LOC107779845, LOC107779850, LOC107779863, LOC107779888, LOC107779899,
LOC107779902, LOC107779912, LOC107779920, LOC107779923, LOC107779938, LOC107779945, LOC107779951, LOC107779967, LOC107779978, LOC107779983, LOC107780012, LOC107780013, LOC107780032, LOC107780033, LOC107780038, LOC107780106, LOC107780111, LOC107780132, LOC107780144, LOC107780159, LOC107780183, LOC107780196, LOC107780197, LOC107780204, LOC107780208,
LOC107780218, LOC107780229, LOC107780366, LOC107780385, LOC107780389, LOC107780424, LOC107780437, LOC107780444, LOC107780446, LOC107780447, LOC107780457, LOC107780477, LOC107780497, LOC107780503, LOC107780541, LOC107780552, LOC107780556, LOC107780605, LOC107780619, LOC107780671, LOC107780674, LOC107780676, LOC107780690, LOC107780722, LOC107780727,
LOC107780731, LOC107780744, LOC107780750, LOC107780775, LOC107780783, LOC107780794, LOC107780797, LOC107780799, LOC107780854, LOC107780858, LOC107780869, LOC107780870, LOC107780876, LOC107780885, LOC107780888, LOC107780891, LOC107780905, LOC107780916, LOC107780930, LOC107780937, LOC107780949, LOC107780957, LOC107780974, LOC107780978, LOC107780983,
LOC107781010, LOC107781014, LOC107781025, LOC107781030, LOC107781032, LOC107781047, LOC107781079, LOC107781081, LOC107781099, LOC107781112, LOC107781115, LOC107781117, LOC107781137, LOC107781139, LOC107781151, LOC107781166, LOC107781168, LOC107781180, LOC107781194, LOC107781201, LOC107781216, LOC107781217, LOC107781244, LOC107781263, LOC107781266,
LOC107781276, LOC107781286, LOC107781335, LOC107781336, LOC107781345, LOC107781367, LOC107781376, LOC107781418, LOC107781424, LOC107781425, LOC107781438, LOC107781442, LOC107781454, LOC107781460, LOC107781493, LOC107781498, LOC107781541, LOC107781550, LOC107781558, LOC107781560, LOC107781573, LOC107781582, LOC107781589, LOC107781590, LOC107781601,
LOC107781613, LOC107781634, LOC107781637, LOC107781639, LOC107781644, LOC107781665, LOC107781674, LOC107781680, LOC107781690, LOC107781703, LOC107781710, LOC107781726, LOC107781727, LOC107781750, LOC107781752, LOC107781758, LOC107781761, LOC107781766, LOC107781787, LOC107781800, LOC107781813, LOC107781823, LOC107781829, LOC107781830, LOC107781833,
LOC107781840, LOC107781844, LOC107781855, LOC107781875, LOC107781956, LOC107781960, LOC107781992, LOC107781994, LOC107782003, LOC107782008, LOC107782013, LOC107782017, LOC107782020, LOC107782021, LOC107782042, LOC107782081, LOC107782087, LOC107782092, LOC107782097, LOC107782119, LOC107782129, LOC107782133, LOC107782140, LOC107782141, LOC107782152,
LOC107782166, LOC107782181, LOC107782225, LOC107782262, LOC107782263, LOC107782274, LOC107782285, LOC107782302, LOC107782310, LOC107782311, LOC107782316, LOC107782328, LOC107782330, LOC107782340, LOC107782370, LOC107782374, LOC107782377, LOC107782393, LOC107782407, LOC107782415, LOC107782430, LOC107782444, LOC107782446, LOC107782478, LOC107782481,
LOC107782486, LOC107782505, LOC107782508, LOC107782521, LOC107782523, LOC107782554, LOC107782603, LOC107782604, LOC107782605, LOC107782644, LOC107782657, LOC107782676, LOC107782698, LOC107782700, LOC107782714, LOC107782741, LOC107782742, LOC107782745, LOC107782746, LOC107782753, LOC107782755, LOC107782759, LOC107782768, LOC107782786, LOC107782802,
LOC107782805, LOC107782840, LOC107782923, LOC107782929, LOC107782931, LOC107782945, LOC107782961, LOC107782967, LOC107782970, LOC107782990, LOC107783010, LOC107783027, LOC107783029, LOC107783031, LOC107783044, LOC107783086, LOC107783102, LOC107783104, LOC107783120, LOC107783122, LOC107783137, LOC107783165, LOC107783166, LOC107783171, LOC107783173,
LOC107783177, LOC107783209, LOC107783213, LOC107783229, LOC107783266, LOC107783271, LOC107783272, LOC107783283, LOC107783286, LOC107783309, LOC107783332, LOC107783374, LOC107783389, LOC107783440, LOC107783446, LOC107783468, LOC107783469, LOC107783471, LOC107783540, LOC107783542, LOC107783543, LOC107783547, LOC107783583, LOC107783600, LOC107783639,
LOC107783657, LOC107783660, LOC107783661, LOC107783667, LOC107783677, LOC107783691, LOC107783760, LOC107783776, LOC107783797, LOC107783798, LOC107783836, LOC107783839, LOC107783849, LOC107783872, LOC107783876, LOC107783882, LOC107783903, LOC107783911, LOC107783914, LOC107783917, LOC107783930, LOC107783950, LOC107783955, LOC107783961, LOC107783974,
LOC107783976, LOC107783991, LOC107783997, LOC107784011, LOC107784023, LOC107784026, LOC107784027, LOC107784028, LOC107784043, LOC107784069, LOC107784078, LOC107784080, LOC107784093, LOC107784095, LOC107784111, LOC107784151, LOC107784154, LOC107784157, LOC107784188, LOC107784191, LOC107784201, LOC107784218, LOC107784226, LOC107784237, LOC107784253
